Organism: Streptomyces laurentii. Proteins placed by automatic annotation (unreviewed entries).

Other members. Genes: SLA_1412 (A0A160NX28), SLA_2536 (A0A160NZQ1), SLA_5668 (A0A160P4D6)

Pathway: mycobactin biosynthesis (siderophore biosynthesis) in Streptomyces laurentii.
